Pathway: Estrogen signaling pathway - Tupaia chinensis (Chinese tree shrew)
KEGG pathway tup04915
Organism: Tupaia chinensis (Chinese tree shrew) (Eukaryotes > Animals > Mammals > Scandentia)
The steps and any description are KEGG's general ones. This genome's genes are matched to them by orthology.
Class: Organismal Systems > Endocrine system

Interactions and regulation (reference wiring, genes placed by orthology):
  Estradiol-17beta binds ESR1/ESR2.
  Estradiol-17beta activates GPER1.
  GPER1 activates GNAS/102501321 [GNAS].
  GNAS/102501321 [GNAS] activates SRC and ADCY1 group (ADCY1, ADCY2, ADCY3, ADCY4, ADCY5, ADCY6, ADCY7, ADCY8, ADCY9).
  SRC activates MMP2/MMP9.
  MMP2/MMP9 activates HBEGF.
  HBEGF activates HBEGF.
  HBEGF activates EGFR.
  EGFR activates SHC1 group (SHC1, SHC2, SHC3, SHC4) and PIK3CA group (PIK3CA, PIK3CD, PIK3CB, PIK3R2, PIK3R3, PIK3R1, 106736453 [PIK3CA_B_D]).
  SHC1 group activates GRB2.
  GRB2 activates SOS2/SOS1.
  SOS2/SOS1 activates HRAS/KRAS/NRAS.
  HRAS/KRAS/NRAS activates RAF1.
  RAF1 activates MAP2K1/MAP2K2.
  MAP2K1/MAP2K2 activates MAPK3/MAPK1.
  MAPK3/MAPK1 activates ESR1/ESR2 and CREB1 group (CREB1, ATF2, ATF4, CREB3, CREB3L2, CREB3L3, CREB3L1, CREB3L4, CREB5, ATF6B, 102468245 [CREB3]) by phosphorylation.
  ESR1/ESR2 binds FOS/JUN/SP1.
  PIK3CA group indirectly activates AKT2/AKT3/AKT1.
  ADCY1 group activates 3',5'-Cyclic AMP.
  3',5'-Cyclic AMP activates PRKACA/PRKACB.
  PRKACA/PRKACB inhibits RAF1.
  The complex of NCOA1/NCOA2/NCOA3 + ESR1/ESR2 induces expression of BCL2, EBAG9, KRT27 group (KRT27, KRT23, KRT20, KRT12, KRT28, KRT10, KRT39, KRT40, KRT34, KRT37, KRT9, KRT14, KRT33A, KRT16, KRT31, KRT38, KRT32, KRT35, KRT36, KRT15, KRT13, KRT19, KRT17, KRT18, KRT24, KRT25, KRT26, 102469611 [KRT1], 102475950 [KRT1], 102478037 [KRT1], 102478202 [KRT1], 102495723 [KRT1]), CTSD, TFF1, PGR and GREB1.
  The complex of NCOA1/NCOA2/NCOA3 + ESR1/ESR2 induces expression of TFF1, PGR, TGFA and RARA.
  POMC activates OPRM1.
  OPRM1 activates GNAI2 group (GNAI2, GNAI3, GNAI1, GNAO1).
  GNAI2 group activates KCNJ3 group (KCNJ3, KCNJ6, KCNJ9, KCNJ5).
  4-Aminobutanoate activates GABBR2/GABBR1.
  GABBR2/GABBR1 activates GNAI2 group.
  GRM1 activates GNAQ.
  GNAQ activates PLCB3 group (PLCB3, PLCB4, PLCB1, PLCB2).
  PLCB3 group activates Diacylglycerol and D-myo-Inositol 1,4,5-trisphosphate.
  D-myo-Inositol 1,4,5-trisphosphate activates ITPR1/ITPR2/ITPR3.
  Diacylglycerol activates PRKCD.
  PRKCD activates ADCY1 group.
  PRKACA/PRKACB inhibits KCNJ3 group.
  PRKACA/PRKACB activates CREB1 group by phosphorylation.
  Calcium cation activates CALML6 group (CALML6, CALM1, CALML3, CALML5, CALML4, CALM3, CALM2, CALMODULIN, 102484707 [CALM], 102485493 [CALM]).
  CALML6 group activates NOS3.
  NOS3 activates Nitric oxide.
  Nitric oxide activates CREB1 group.
  Estradiol-17beta activates ESR1/ESR2.
  ESR1/ESR2 activates SRC.
  SRC activates PIK3CA group and HRAS/KRAS/NRAS.
  AKT2/AKT3/AKT1 activates NOS3.

Genes:
  PIK3CA (102483329): phosphatidylinositol 4,5-bisphosphate 3-kinase catalytic subunit alpha isoform [K00922; EC 2.7.1.153]
  PIK3CD (102500530): phosphatidylinositol-4,5-bisphosphate 3-kinase catalytic subunit delta [K00922; EC 2.7.1.153]
  PIK3CB (102502163): phosphatidylinositol-4,5-bisphosphate 3-kinase catalytic subunit beta [K00922; EC 2.7.1.153]
  106736453: phosphatidylinositol 4,5-bisphosphate 3-kinase catalytic subunit alpha isoform-like [K00922; EC 2.7.1.153]
  CTSD (102474582): cathepsin D [K01379; EC 3.4.23.5]
  MMP2 (102483061): matrix metallopeptidase 2 [K01398; EC 3.4.24.24]
  MMP9 (102487885): matrix metallopeptidase 9 [K01403; EC 3.4.24.35]
  BCL2 (102474592): BCL2, apoptosis regulator [K02161]
  CALML6 (102468681): calmodulin like 6 [K02183]
  CALM1 (102472462): calmodulin 1 [K02183]
  CALML3 (102475973): calmodulin-like protein 3 [K02183]
  CALML5 (102479773): calmodulin like 5 [K02183]
  CALML4 (102483795): calmodulin like 4 [K02183]
  102484707: neo-calmodulin-like [K02183]
  102485493: calmodulin-like [K02183]
  CALM3 (102493041): calmodulin 3 [K02183]
  CALM2 (102493190): calmodulin 2 [K02183]
  CALMODULIN (102495258): calmodulin-alpha [K02183]
  PIK3R2 (102469401): phosphoinositide-3-kinase regulatory subunit 2 [K02649]
  PIK3R3 (102484444): phosphoinositide-3-kinase regulatory subunit 3 [K02649]
  PIK3R1 (102484500): phosphoinositide-3-kinase regulatory subunit 1 [K02649]
  HRAS (102493230): HRas proto-oncogene, GTPase [K02833]
  SOS2 (102477222): SOS Ras/Rho guanine nucleotide exchange factor 2 [K03099]
  SOS1 (102494629): SOS Ras/Rac guanine nucleotide exchange factor 1 [K03099]
  HSPA1L (102477173): heat shock protein family A (Hsp70) member 1 like [K03283]
  HSPA1A (102477588): heat shock protein family A (Hsp70) member 1A [K03283]
  HSPA8 (102488085): heat shock protein family A (Hsp70) member 8 [K03283]
  102492021: heat shock cognate 71 kDa protein-like [K03283]
  HSPA6 (102498690): heat shock protein family A (Hsp70) member 6 [K03283]
  102499912: heat shock cognate 71 kDa protein-like [K03283]
  HSP90AA1 (102468670): heat shock protein 90 alpha family class A member 1 [K04079]
  HSP90AB1 (102501383): heat shock protein 90 alpha family class B member 1 [K04079]
  OPRM1 (102491633): mu-type opioid receptor [K04215]
  GPER1 (102483513): G protein-coupled estrogen receptor 1 [K04246]
  PRKACA (102478525): protein kinase cAMP-activated catalytic subunit alpha [K04345; EC 2.7.11.11]
  PRKACB (102502506): protein kinase cAMP-activated catalytic subunit beta [K04345; EC 2.7.11.11]
  EGFR (102485304): epidermal growth factor receptor [K04361; EC 2.7.10.1]
  GRB2 (102493080): growth factor receptor bound protein 2 [K04364]
  RAF1 (102497488): Raf-1 proto-oncogene, serine/threonine kinase [K04366; EC 2.7.11.1]
  MAP2K1 (102476496): mitogen-activated protein kinase kinase 1 [K04368; EC 2.7.12.2]
  MAP2K2 (102483700): mitogen-activated protein kinase kinase 2 [K04369; EC 2.7.12.2]
  MAPK3 (102483057): mitogen-activated protein kinase 3 [K04371; EC 2.7.11.24]
  MAPK1 (102496453): mitogen-activated protein kinase 1 [K04371; EC 2.7.11.24]
  ATF4 (102478154): activating transcription factor 4 [K04374]
  FOS (102491199): Fos proto-oncogene, AP-1 transcription factor subunit [K04379]
  JUN (102496870): Jun proto-oncogene, AP-1 transcription factor subunit [K04448]
  ATF2 (102473406): activating transcription factor 2 [K04450]
  AKT2 (102472172): AKT serine/threonine kinase 2 [K04456; EC 2.7.11.1]
  AKT3 (102474297): AKT serine/threonine kinase 3 [K04456; EC 2.7.11.1]
  AKT1 (102492771): AKT serine/threonine kinase 1 [K04456; EC 2.7.11.1]
  GNAO1 (102483059): G protein subunit alpha o1 [K04534]
  GRM1 (102479064): glutamate metabotropic receptor 1 [K04603]
  GABBR2 (102494150): gamma-aminobutyric acid type B receptor subunit 2 [K04615]
  GABBR1 (102499111): gamma-aminobutyric acid type B receptor subunit 1 [K04615]
  GNAI2 (102475420): G protein subunit alpha i2 [K04630]
  GNAI3 (102476737): G protein subunit alpha i3 [K04630]
  GNAI1 (102479323): G protein subunit alpha i1 [K04630]
  GNAS (102489563): guanine nucleotide-binding protein G(s) subunit alpha isoforms XLas [K04632]
  102501321: guanine nucleotide-binding protein G(s) subunit alpha [K04632]
  GNAQ (102468263): G protein subunit alpha q [K04634]
  SP1 (102473003): Sp1 transcription factor [K04684]
  ITPR1 (102473622): inositol 1,4,5-trisphosphate receptor type 1 [K04958]
  ITPR2 (102482868): inositol 1,4,5-trisphosphate receptor type 2 [K04959]
  ITPR3 (102475587): inositol 1,4,5-trisphosphate receptor type 3 [K04960]
  KCNJ3 (102500280): potassium voltage-gated channel subfamily J member 3 [K04997]
  KCNJ5 (102482239): potassium voltage-gated channel subfamily J member 5 [K04999]
  KCNJ6 (102502044): potassium voltage-gated channel subfamily J member 6 [K05000]
  KCNJ9 (102484768): potassium voltage-gated channel subfamily J member 9 [K05002]
  POMC (102498583): proopiomelanocortin [K05228]
  SRC (102491807): SRC proto-oncogene, non-receptor tyrosine kinase [K05704; EC 2.7.10.2]
  PLCB3 (102472532): phospholipase C beta 3 [K05858; EC 3.1.4.11]
  PLCB4 (102476196): phospholipase C beta 4 [K05858; EC 3.1.4.11]
  PLCB1 (102477438): phospholipase C beta 1 [K05858; EC 3.1.4.11]
  PLCB2 (102492903): phospholipase C beta 2 [K05858; EC 3.1.4.11]
  CREB1 (102500092): cAMP responsive element binding protein 1 [K05870]
  PRKCD (102487574): protein kinase C delta [K06068; EC 2.7.11.13]
  SHC1 (102481002): SHC adaptor protein 1 [K06279]
  KRT27 (102467926): keratin 27 [K07604]
  KRT23 (102468345): keratin 23 [K07604]
  KRT20 (102468761): keratin 20 [K07604]
  KRT12 (102469180): keratin 12 [K07604]
  102469611: keratin, type I cytoskeletal 24-like [K07604]
  KRT28 (102470045): keratin 28 [K07604]
  KRT10 (102470190): keratin 10 [K07604]
  KRT39 (102470616): keratin 39 [K07604]
  KRT40 (102471031): keratin 40 [K07604]
  KRT34 (102475551): keratin, type I cuticular Ha4 [K07604]
  102475950: keratin, type I cuticular Ha8-like [K07604]
  KRT37 (102476372): keratin, type I cuticular Ha7 [K07604]
  KRT9 (102476780): keratin 9 [K07604]
  KRT14 (102477184): keratin 14 [K07604]
  KRT33A (102477480): keratin 33A [K07604]
  KRT16 (102477605): keratin 16 [K07604]
  102478037: keratin, type I cytoskeletal 42 [K07604]
  102478202: keratin, type I cuticular Ha3-I [K07604]
  KRT31 (102479062): keratin, type I cuticular Ha1 [K07604]
  KRT38 (102479481): keratin, type I cuticular Ha8 [K07604]
  KRT32 (102479892): keratin, type I cuticular Ha2 [K07604]
  KRT35 (102480306): keratin, type I cuticular Ha5 [K07604]
  KRT36 (102480745): keratin 36 [K07604]
  KRT15 (102481173): keratin 15 [K07604]
  KRT13 (102481857): keratin, type I cytoskeletal 13 [K07604]
  KRT19 (102482281): keratin 19 [K07604]
  KRT17 (102482704): keratin 17 [K07604]
  102495723: keratin, type I cytoskeletal 18-like [K07604]
  KRT18 (102500908): keratin 18 [K07604]
  KRT24 (102502411): keratin, type I cytoskeletal 24 [K07604]
  KRT25 (102502843): keratin 25 [K07604]
  KRT26 (102503272): keratin 26 [K07604]
  KRAS (102500069): KRAS proto-oncogene, GTPase [K07827]
  NRAS (102496534): neuroblastoma RAS viral oncogene homolog [K07828]
  ADCY1 (102468873): adenylate cyclase 1 [K08041; EC 4.6.1.1]
  ADCY2 (102492353): adenylate cyclase 2 [K08042; EC 4.6.1.1]
  ADCY3 (102477532): adenylate cyclase 3 [K08043; EC 4.6.1.1]
  ADCY4 (102490273): adenylate cyclase 4 [K08044; EC 4.6.1.1]
  ADCY5 (102490639): adenylate cyclase 5 [K08045; EC 4.6.1.1]
  ADCY6 (102468478): adenylate cyclase 6 [K08046; EC 4.6.1.1]
  ADCY7 (102496578): adenylate cyclase 7 [K08047; EC 4.6.1.1]
  ADCY8 (102472317): adenylate cyclase 8 [K08048; EC 4.6.1.1]
  ADCY9 (102477344): adenylate cyclase 9 [K08049; EC 4.6.1.1]
  HBEGF (102498262): heparin binding EGF like growth factor [K08523]
  RARA (102498662): retinoic acid receptor alpha [K08527]
  ESR1 (102497715): estrogen receptor 1 [K08550]
  ESR2 (102492213): estrogen receptor 2 [K08551]
  PGR (102503083): progesterone receptor [K08556]
  TGFA (102497817): transforming growth factor alpha [K08774]
  CREB5 (102487006): cAMP responsive element binding protein 5 [K09047]
  102468245: cyclic AMP-responsive element-binding protein 3-like [K09048]
  CREB3 (102469074): cAMP responsive element binding protein 3 [K09048]
  CREB3L2 (102471928): cAMP responsive element binding protein 3 like 2 [K09048]
  CREB3L3 (102484102): cAMP responsive element binding protein 3 like 3 [K09048]
  CREB3L1 (102491362): cAMP responsive element binding protein 3 like 1 [K09048]
  CREB3L4 (102494703): cAMP responsive element binding protein 3 like 4 [K09048]
  ATF6B (102484080): activating transcription factor 6 beta [K09049]
  NCOA1 (102476171): nuclear receptor coactivator 1 [K09101; EC 2.3.1.48]
  HSP90B1 (102495645): heat shock protein 90 beta family member 1 [K09487]
  FKBP4 (102492614): FK506 binding protein 4 [K09571; EC 5.2.1.8]
  FKBP5 (102496910): FK506 binding protein 5 [K09571; EC 5.2.1.8]
  NCOA2 (102479299): nuclear receptor coactivator 2 [K11255]
  NCOA3 (102496469): nuclear receptor coactivator 3 [K11256; EC 2.3.1.48]
  NOS3 (102495986): nitric oxide synthase 3 [K13242; EC 1.14.13.39]
  SHC2 (102481863): SHC adaptor protein 2 [K17447]
  SHC3 (102472295): SHC adaptor protein 3 [K17448]
  SHC4 (102479734): SHC adaptor protein 4 [K17449]
  EBAG9 (102476152): estrogen receptor-binding fragment-associated gene 9 protein [K22455]
  TFF1 (102484934): trefoil factor 1 [K22456]
  GREB1 (102474147): growth regulating estrogen receptor binding 1 [K27477]
